A KEGG organism pathway
Organism: Emys orbicularis (European pond turtle) (Eukaryotes > Animals > Reptiles > Testudines)
Projected from a reference pathway through KEGG orthologs, so not all of it need apply to this organism.
Only part of this genome's gene assignments is listed here.

Reaction sequence 1:
1) Choline => Choline phosphate. ATP + Choline <=> ADP + Choline phosphate (R01021, EC 2.7.1.32). Catalysed by choline/ethanolamine kinase: CHKA (135878168), CHKB (135892988).
2) Choline phosphate => CDP-choline. CTP + Choline phosphate <=> Diphosphate + CDP-choline (R01890, EC 2.7.7.15). Catalysed by choline-phosphate cytidylyltransferase: PCYT1A (135883604), PCYT1B (135893749).
3) CDP-choline => Phosphatidylcholine. CDP-choline + 1,2-Diacyl-sn-glycerol <=> CMP + Phosphatidylcholine (R01321, EC 2.7.8.2). Catalysed by choline/ethanolamine phosphotransferase: CEPT1 (135877606).

Reaction sequence 2:
1) Ethanolamine => Ethanolamine phosphate. ATP + Ethanolamine <=> ADP + Ethanolamine phosphate (R01468, EC 2.7.1.82). Catalysed by ethanolamine kinase: ETNK1 (135877113); choline/ethanolamine kinase: CHKA, CHKB.
2) Ethanolamine phosphate => CDP-ethanolamine. CTP + Ethanolamine phosphate <=> Diphosphate + CDP-ethanolamine (R02038, EC 2.7.7.14). Catalysed by ethanolamine-phosphate cytidylyltransferase: PCYT2 (135887854).
3) CDP-ethanolamine => Phosphatidylethanolamine. CDP-ethanolamine + 1,2-Diacyl-sn-glycerol <=> CMP + Phosphatidylethanolamine (R02057, EC 2.7.8.1). Catalysed by choline/ethanolamine phosphotransferase: CEPT1.

Further reactions:
  Choline => Acetylcholine. Acetyl-CoA + Choline <=> CoA + Acetylcholine (R01023, EC 2.3.1.6). Catalysed by choline O-acetyltransferase: CHAT (135881633).
  Choline phosphate => Choline. Choline phosphate + H2O <=> Choline + Orthophosphate (R06871, EC 3.1.3.75). Catalysed by phosphoethanolamine/phosphocholine phosphatase: PHOSPHO1 (135894715).
  Phosphatidylcholine => Phosphatidate. Phosphatidylcholine + H2O <=> Phosphatidate + Choline (R01310, EC 3.1.4.4). Catalysed by phospholipase D1/2: PLD1 (135883314).
  Phosphatidate => 1,2-Diacyl-sn-glycerol. Phosphatidate + H2O <=> 1,2-Diacyl-sn-glycerol + Orthophosphate (R02239, EC 3.1.3.4). Catalysed by phospholipid phosphatase: PLPP1 (135880002), PLPP3 (135882650), PLPP2 (135894059); phosphatidate phosphatase LPIN: LPIN2 (135873301), LPIN1 (135875900), LPIN3 (135887039); diacylglycerol diphosphate phosphatase / phosphatidate phosphatase: PLPP4 (135881079).
  1,2-Diacyl-sn-glycerol => Phosphatidate. ATP + 1,2-Diacyl-sn-glycerol <=> ADP + Phosphatidate (R02240, EC 2.7.1.107). Catalysed by diacylglycerol kinase (ATP): DGKB (135873346), DGKZ (135877203), DGKI (135877848), DGKH (135878553), DGKQ (135880419), DGKG (135883310), 135883446, DGKD (135883971), DGKE (135888140), DGKA (135891544).
  Phosphatidylcholine => 1-Acyl-sn-glycero-3-phosphocholine. Phosphatidylcholine + H2O <=> 1-Acyl-sn-glycero-3-phosphocholine + Fatty acid (R01315, EC 3.1.1.4). Catalysed by secretory phospholipase A2: 135873050, PLA2G12A (135879065), PLA2G12B (135881930); cytosolic phospholipase A2: 135877751.
  1-Acyl-sn-glycero-3-phosphocholine => Phosphatidylcholine. Acyl-CoA + 1-Acyl-sn-glycero-3-phosphocholine <=> CoA + Phosphatidylcholine (R01318, EC 2.3.1.23). Catalysed by lysophosphatidylcholine acyltransferase / lyso-PAF acetyltransferase: LPCAT1 (135874213); lysophospholipid acyltransferase 5: LPCAT3 (135888464).
  1-Acyl-sn-glycero-3-phosphocholine => sn-Glycero-3-phosphocholine. 1-Acyl-sn-glycero-3-phosphocholine + H2O <=> sn-Glycero-3-phosphocholine + Fatty acid (R02746, EC 3.1.1.5). Catalysed by lysophospholipase III: PLA2G15 (135888776); lysophospholipid hydrolase: PNPLA7 (135891120).
  sn-Glycero-3-phosphocholine => sn-Glycerol 3-phosphate + Choline. sn-Glycero-3-phosphocholine + H2O <=> Choline + sn-Glycerol 3-phosphate (R01030, EC 3.1.4.2). Catalysed by glycerophosphocholine phosphodiesterase GPCPD1: GPCPD1 (135876384); glycerophosphocholine phosphodiesterase: GDPD5 (135894575).
  sn-Glycerol 3-phosphate <=> Glycerone phosphate. sn-Glycerol 3-phosphate + NAD+ <=> Glycerone phosphate + NADH + H+ (R00842, EC 1.1.1.8). Catalysed by glycerol-3-phosphate dehydrogenase (NAD+): GPD1L (135874525), 135885682, GPD1 (135891813).
  Glycerone phosphate => Acylglycerone phosphate. Acyl-CoA + Glycerone phosphate <=> CoA + Acylglycerone phosphate (R01013, EC 2.3.1.42). Catalysed by glyceronephosphate O-acyltransferase: GNPAT (135876040).
  1-Acyl-sn-glycerol 3-phosphate => Phosphatidate. Phosphatidate + CoA <=> 1-Acyl-sn-glycerol 3-phosphate + Acyl-CoA (R02241, EC 2.3.1.51). Catalysed by lysocardiolipin and lysophospholipid acyltransferase: LCLAT1 (135876623); lysophospholipid acyltransferase 1/2: MBOAT1 (135874397); lysophosphatidic acid acyltransferase / lysophosphatidylinositol acyltransferase: AGPAT4 (135876005), AGPAT3 (135892776); lysophosphatidiate acyltransferase: AGPAT5 (135875527).
  sn-Glycerol 3-phosphate <=> Glycerone phosphate. sn-Glycerol 3-phosphate + FAD <=> Glycerone phosphate + FADH2 (R00848, EC 1.1.5.3). Catalysed by glycerol-3-phosphate dehydrogenase: GPD2 (135885505).
  sn-Glycerol 3-phosphate => 1-Acyl-sn-glycerol 3-phosphate. sn-Glycerol 3-phosphate + Acyl-CoA <=> 1-Acyl-sn-glycerol 3-phosphate + CoA (R00851, EC 2.3.1.15). Catalysed by glycerol-3-phosphate O-acyltransferase 1/2: GPAM (135881383).
  Phosphatidylcholine => Phosphatidylserine. Phosphatidylcholine + L-Serine <=> Phosphatidylserine + Choline (R07377). Catalysed by phosphatidylserine synthase 1: PTDSS1 (135874395).
  2-Acyl-sn-glycero-3-phosphocholine => sn-Glycero-3-phosphocholine. 2-Acyl-sn-glycero-3-phosphocholine + H2O <=> sn-Glycero-3-phosphocholine + Fatty acid (R02747, EC 3.1.1.5). Catalysed by lysophospholipase II: LYPLA2 (135893779); lysophospholipid hydrolase: PNPLA7.
  Phosphatidylethanolamine => Phosphatidate. Phosphatidylethanolamine + H2O <=> Ethanolamine + Phosphatidate (R02051, EC 3.1.4.4). Catalysed by phospholipase D1/2: PLD1.
  Phosphatidylethanolamine => Ethanolamine phosphate + 1,2-Diacyl-sn-glycerol. Phosphatidylethanolamine + H2O <=> 1,2-Diacyl-sn-glycerol + Ethanolamine phosphate (R02052, EC 3.1.4.62). Catalysed by sphingomyelin synthase / ceramide phosphoethanolamine synthase / phosphatidylethanolamine phospholipase C: SGMS2 (135879385), SGMS1 (135881139); ceramide phosphoethanolamine synthase / phosphatidylethanolamine phospholipase C: SAMD8 (135881426).
  Ethanolamine phosphate => Acetaldehyde. Ethanolamine phosphate + H2O <=> Acetaldehyde + Ammonia + Orthophosphate (R00748, EC 4.2.3.2). Catalysed by ethanolamine-phosphate phospho-lyase: ETNPPL (135879294).
  Ethanolamine phosphate => Ethanolamine. Ethanolamine phosphate + H2O <=> Ethanolamine + Orthophosphate (R06870, EC 3.1.3.75). Catalysed by phosphoethanolamine/phosphocholine phosphatase: PHOSPHO1.
  Phosphatidylethanolamine => 1-Acyl-sn-glycero-3-phosphoethanolamine. Phosphatidylethanolamine + H2O <=> 1-Acyl-sn-glycero-3-phosphoethanolamine + Fatty acid (R02053, EC 3.1.1.4). Catalysed by secretory phospholipase A2: 135873050, PLA2G12A, PLA2G12B; cytosolic phospholipase A2: 135877751.
  1-Acyl-sn-glycero-3-phosphoethanolamine => sn-Glycero-3-phosphoethanolamine. 1-Acyl-sn-glycero-3-phosphoethanolamine + H2O <=> Fatty acid + sn-Glycero-3-phosphoethanolamine (R03416, EC 3.1.1.5). Catalysed by lysophospholipid hydrolase: PNPLA7.
  sn-Glycero-3-phosphoethanolamine => Ethanolamine + sn-Glycerol 3-phosphate. sn-Glycero-3-phosphoethanolamine + H2O <=> Ethanolamine + sn-Glycerol 3-phosphate (R01470, EC 3.1.4.2). Catalysed by glycerophosphocholine phosphodiesterase GPCPD1: GPCPD1; glycerophosphocholine phosphodiesterase: GDPD5.
  1-Acyl-sn-glycero-3-phosphoethanolamine => Phosphatidylethanolamine. Phosphatidylethanolamine + CoA <=> 1-Acyl-sn-glycero-3-phosphoethanolamine + Acyl-CoA (R04480, EC 2.3.1.23). Catalysed by lysophospholipid acyltransferase 5: LPCAT3; lysophospholipid acyltransferase 1/2: MBOAT1.
  2-Acyl-sn-glycero-3-phosphoethanolamine => sn-Glycero-3-phosphoethanolamine. 2-Acyl-sn-glycero-3-phosphoethanolamine + H2O <=> Fatty acid + sn-Glycero-3-phosphoethanolamine (R03417, EC 3.1.1.5). Catalysed by lysophospholipase II: LYPLA2; lysophospholipid hydrolase: PNPLA7.
  Phosphatidylethanolamine => Phosphatidylserine. Phosphatidylethanolamine + L-Serine <=> Phosphatidylserine + Ethanolamine (R07376, EC 2.7.8.29). Catalysed by phosphatidylserine synthase 2: PTDSS2 (135878495).
  CDP-diacylglycerol => Phosphatidylglycerophosphate. CDP-diacylglycerol + sn-Glycerol 3-phosphate <=> CMP + Phosphatidylglycerophosphate (R01801, EC 2.7.8.5). Catalysed by CDP-diacylglycerol---glycerol-3-phosphate 3-phosphatidyltransferase: PGS1 (135887964).
  Monolysocardiolipin => Cardiolipin. Acyl-CoA + Monolysocardiolipin <=> CoA + Cardiolipin (R09037, EC 2.3.1.-). Catalysed by lysocardiolipin and lysophospholipid acyltransferase: LCLAT1.
  1-Acylglycerophosphoinositol => 1-Phosphatidyl-D-myo-inositol. Acyl-CoA + 1-Acylglycerophosphoinositol <=> CoA + 1-Phosphatidyl-D-myo-inositol (R09034, EC 2.3.1.-). Catalysed by lysocardiolipin and lysophospholipid acyltransferase: LCLAT1; lysophospholipid acyltransferase 7: MBOAT7 (135893112); lysophosphatidic acid acyltransferase / lysophosphatidylinositol acyltransferase: AGPAT4, AGPAT3.
  1-Acyl-sn-glycero-3-phosphoserine => Phosphatidylserine. Acyl-CoA + 1-Acyl-sn-glycero-3-phosphoserine <=> CoA + Phosphatidylserine (R09035, EC 2.3.1.-). Catalysed by lysophospholipid acyltransferase 5: LPCAT3; lysophospholipid acyltransferase 1/2: MBOAT1.
  1-Acyl-sn-glycero-3-phosphoglycerol => Phosphatidylglycerol. Acyl-CoA + 1-Acyl-sn-glycero-3-phosphoglycerol <=> CoA + Phosphatidylglycerol (R09036, EC 2.3.1.-). Catalysed by lysophosphatidylcholine acyltransferase / lyso-PAF acetyltransferase: LPCAT1; lysocardiolipin and lysophospholipid acyltransferase: LCLAT1; lysophosphatidylglycerol acyltransferase 1: LPGAT1 (135876493).

The pathway described above: Glycerophospholipid metabolism - Emys orbicularis (European pond turtle)
KEGG pathway eob00564
Class: Metabolism > Lipid metabolism

Modules complete in this genome:
  Phosphatidylcholine (PC) biosynthesis, choline => PC (M00090)
  Phosphatidylethanolamine (PE) biosynthesis, ethanolamine => PE (M00092)
